L-homocysteine biosynthesis in Roseateles chitinivorans

Class: Amino-acid biosynthesis. Proteins placed by automatic annotation (unreviewed entries).

Sub-pathway: L-homocysteine from S-adenosyl-L-homocysteine
Step 1 of 1: adenosylhomocysteinase (EC 3.13.2.1). Genes: ahcY (CS062_04105, A0A2G9CE09)
  S-adenosyl-L-homocysteine + H2O = L-homocysteine + adenosine [RHEA:21708]
